Glycine, serine and threonine metabolism - Nocardia nova
KEGG pathway nno00260
Organism: Nocardia nova (Prokaryotes > Bacteria > Actinomycetota > Nocardia)
Projected from a reference pathway through KEGG orthologs, so not all of it need apply to this organism.
Class: Metabolism > Amino acid metabolism

Threonine biosynthesis, aspartate => homoserine => threonine (module M00018, complete in this genome)
(1) L-Aspartate => 4-Phospho-L-aspartate. ATP + L-Aspartate <=> ADP + 4-Phospho-L-aspartate (R00480, EC 2.7.2.4). Catalysed by aspartate kinase: ask (NONO_c03120).
(2) 4-Phospho-L-aspartate => L-Aspartate 4-semialdehyde. L-Aspartate 4-semialdehyde + Orthophosphate + NADP+ <=> 4-Phospho-L-aspartate + NADPH + H+ (R02291, EC 1.2.1.11). Catalysed by aspartate-semialdehyde dehydrogenase: asd (NONO_c03130).
(3) L-Aspartate 4-semialdehyde <=> L-Homoserine. L-Homoserine + NAD+ <=> L-Aspartate 4-semialdehyde + NADH + H+ (R01773, EC 1.1.1.3). Catalysed by homoserine dehydrogenase: hom (NONO_c12420). Alternatively: L-Homoserine + NADP+ <=> L-Aspartate 4-semialdehyde + NADPH + H+ (R01775, EC 1.1.1.3). Catalysed by homoserine dehydrogenase: hom.
(4) L-Homoserine => O-Phospho-L-homoserine. ATP + L-Homoserine <=> ADP + O-Phospho-L-homoserine (R01771, EC 2.7.1.39). Catalysed by homoserine kinase: thrB (NONO_c12440).
(5) O-Phospho-L-homoserine => L-Threonine. O-Phospho-L-homoserine + H2O <=> L-Threonine + Orthophosphate (R01466, EC 4.2.3.1). Catalysed by threonine synthase: thrC (NONO_c12430).

Ectoine biosynthesis, aspartate => ectoine (module M00033, complete in this genome)
(1) L-Aspartate => 4-Phospho-L-aspartate. Reaction R00480 (ask), as in step 1 of module M00018.
(2) 4-Phospho-L-aspartate => L-Aspartate 4-semialdehyde. Reaction R02291 (asd), as in step 2 of module M00018.
(3) L-Aspartate 4-semialdehyde => L-2,4-Diaminobutanoate. L-Glutamate + L-Aspartate 4-semialdehyde <=> 2-Oxoglutarate + L-2,4-Diaminobutanoate (R06977, EC 2.6.1.76). Catalysed by diaminobutyrate-2-oxoglutarate transaminase: ectB (NONO_c56260).
(4) L-2,4-Diaminobutanoate => N(gamma)-Acetyldiaminobutyrate. L-2,4-Diaminobutanoate + Acetyl-CoA <=> N(gamma)-Acetyldiaminobutyrate + CoA (R06978, EC 2.3.1.178). Catalysed by L-2,4-diaminobutyric acid acetyltransferase: ectA (NONO_c56270).
(5) N(gamma)-Acetyldiaminobutyrate => Ectoine. N(gamma)-Acetyldiaminobutyrate <=> H2O + Ectoine (R06979, EC 4.2.1.108). Catalysed by L-ectoine synthase: ectC (NONO_c56250).

Serine biosynthesis, glycerate-3P => serine (module M00020, complete in this genome)
(1) 3-Phospho-D-glycerate <=> 3-Phosphonooxypyruvate. 3-Phospho-D-glycerate + NAD+ <=> 3-Phosphonooxypyruvate + NADH + H+ (R01513, EC 1.1.1.95). Catalysed by D-3-phosphoglycerate dehydrogenase / 2-oxoglutarate reductase: serA (NONO_c56850).
(2) 3-Phosphonooxypyruvate <=> O-Phospho-L-serine. O-Phospho-L-serine + 2-Oxoglutarate <=> 3-Phosphonooxypyruvate + L-Glutamate (R04173, EC 2.6.1.52). Catalysed by phosphoserine aminotransferase: serC (NONO_c07190).
(3) O-Phospho-L-serine => L-Serine. O-Phospho-L-serine + H2O <=> L-Serine + Orthophosphate (R00582, EC 3.1.3.3). Catalysed by phosphoserine phosphatase: serB (NONO_c19700).

Glycine cleavage system (module M00621, complete in this genome)
(1) Glycine + Lipoylprotein <=> [Protein]-S8-aminomethyldihydrolipoyllysine + CO2 (R03425, EC 1.4.4.2). Catalysed by glycine cleavage system P protein (glycine dehydrogenase): gcvP (NONO_c31900).
(2) [Protein]-S8-aminomethyldihydrolipoyllysine + Tetrahydrofolate <=> Dihydrolipoylprotein + 5,10-Methylenetetrahydrofolate + Ammonia (R04125, EC 2.1.2.10). Catalysed by glycine cleavage system T protein (aminomethyltransferase): NONO_c22820.
(3) Dihydrolipoylprotein => Lipoylprotein. Dihydrolipoylprotein + NAD+ <=> Lipoylprotein + NADH + H+ (R03815, EC 1.8.1.4). Catalysed by dihydrolipoyl dehydrogenase: lpdA2 (NONO_c51110), NONO_c71260.
(4) From the substrate of step 2: Glycine + Tetrahydrofolate => Ammonia + 5,10-Methylenetetrahydrofolate. Glycine + Tetrahydrofolate + NAD+ <=> 5,10-Methylenetetrahydrofolate + Ammonia + CO2 + NADH + H+ (R01221, EC 1.4.1.27). Catalysed by glycine cleavage system P protein (glycine dehydrogenase): gcvP; dihydrolipoyl dehydrogenase: lpdA2, NONO_c71260; glycine cleavage system T protein (aminomethyltransferase): NONO_c22820; glycine cleavage system H protein: gcvH (NONO_c31850).

Further reactions
  Glycine <=> L-Serine. 5,10-Methylenetetrahydrofolate + Glycine + H2O <=> Tetrahydrofolate + L-Serine (R00945, EC 2.1.2.1). Catalysed by glycine hydroxymethyltransferase: glyA1 (NONO_c62640), glyA2 (NONO_c65460).
  L-Serine => Pyruvate. L-Serine <=> Pyruvate + Ammonia (R00220, EC 4.3.1.19). Catalysed by threonine dehydratase: ilvA (NONO_c23960), NONO_c25560, NONO_c61320.
  L-Serine + L-Homocysteine => L-Cystathionine. L-Serine + L-Homocysteine <=> L-Cystathionine + H2O (R01290, EC 4.2.1.22). Catalysed by cystathionine beta-synthase: NONO_c31500, cbs (NONO_c65690), NONO_c66200.
  Ectoine => 5-Hydroxyectoine. Ectoine + 2-Oxoglutarate + Oxygen <=> 5-Hydroxyectoine + Succinate + CO2 (R08050, EC 1.14.11.55). Catalysed by ectoine hydroxylase: ectD (NONO_c56240).
  Aminoacetone => Methylglyoxal. Aminoacetone + H2O + Oxygen <=> Methylglyoxal + Ammonia + Hydrogen peroxide (R02529, EC 1.4.3.4). Catalysed by monoamine oxidase: NONO_c42320, NONO_c42340.
  L-Threonine => 2-Oxobutanoate. L-Threonine <=> 2-Oxobutanoate + Ammonia (R00996, EC 4.3.1.19). Catalysed by threonine dehydratase: ilvA, NONO_c25560, NONO_c61320.
  L-Serine => L-Cysteine. L-Serine + Hydrogen sulfide <=> L-Cysteine + H2O (R00891, EC 4.2.1.22). Catalysed by cystathionine beta-synthase: NONO_c31500, cbs, NONO_c66200.
  L-Serine => Phosphatidylserine. CDP-diacylglycerol + L-Serine <=> CMP + Phosphatidylserine (R01800, EC 2.7.8.8). Catalysed by CDP-diacylglycerol---serine O-phosphatidyltransferase: NONO_c71540.
  L-Serine => L-Tryptophan. L-Serine + Indoleglycerol phosphate <=> L-Tryptophan + D-Glyceraldehyde 3-phosphate + H2O (R02722, EC 4.2.1.20). Catalysed by tryptophan synthase alpha chain: trpA (NONO_c24510); tryptophan synthase beta chain: trpB1 (NONO_c20770), trpB2 (NONO_c24500).
  D-Glycerate => 2-Phospho-D-glycerate. D-Glycerate + ATP <=> 2-Phospho-D-glycerate + ADP (R08572, EC 2.7.1.165). Catalysed by glycerate 2-kinase: NONO_c74670.
  2-Phospho-D-glycerate <=> 3-Phospho-D-glycerate (R01518, EC 5.4.2.11). Catalysed by 2,3-bisphosphoglycerate-dependent phosphoglycerate mutase: gpmA (NONO_c70530).

Modules complete in this genome
  Serine biosynthesis, glycerate-3P => serine (M00020)
  Ectoine biosynthesis, aspartate => ectoine (M00033)
  Threonine biosynthesis, aspartate => homoserine => threonine (M00018)
  Glycine cleavage system (M00621)
